Guanine degradation in Falsigemmobacter faecalis

Class: Purine metabolism. Proteins placed by automatic annotation (unreviewed entries).

Sub-pathway: xanthine from guanine
Step 1 of 1: guanine deaminase (EC 3.5.4.3). Genes: guaD (EG244_03560, A0A3P3DX18)
  guanine + H2O + H(+) = xanthine + NH4(+) [RHEA:14665]
